Organism: Vulcaniibacterium tengchongense. Proteins placed by automatic annotation (unreviewed entries).

Sub-pathway: FAD from FMN
Step 1 of 1: FAD synthase (EC 2.7.7.2); riboflavin kinase (EC 2.7.1.26). Genes: EDC50_2254 (A0A3N4VBC7)
  FMN + ATP + H(+) = FAD + diphosphate [RHEA:17237]
  riboflavin + ATP = FMN + ADP + H(+) [RHEA:14357]

Pathway: FAD biosynthesis (cofactor biosynthesis) in Vulcaniibacterium tengchongense.
